Target: Cyp7a1
Organism: Rattus norvegicus (translated from human by orthology)
Evidence: text mining, prediction, high-throughput screens or automatic expansion of pathway diagrams; not curated as such by hand
Identifier: P18125
Protein name: Cytochrome P450 7A1

Text-mined or predicted regulation:
Jun (Transcription factor Jun) represses transcription of Cyp7a1 [GEREDB; PMID 11278771, 16729332]
A0A8I5ZRK0 induces transcription of Cyp7a1 [ExTRI; PMID 17920062]
A0A8I6APH7 induces transcription of Cyp7a1 [ExTRI; PMID 7556072]
Bhlhe40 induces transcription of Cyp7a1 [ExTRI; PMID 15066123]
Cux1 induces transcription of Cyp7a1 [ExTRI; PMID 20842632]
D4A1T1 induces transcription of Cyp7a1 [ExTRI; PMID 23626788]
Nr1i3 (Nuclear receptor subfamily 1 group I member 3) induces transcription of Cyp7a1 [ExTRI; PMID 16492670]
Pitx2 (Pituitary homeobox 2) induces transcription of Cyp7a1 [ExTRI; PMID 9013589]
Rara induces transcription of Cyp7a1 [ExTRI; PMID 10777541]
Ssrp1 (FACT complex subunit SSRP1) induces transcription of Cyp7a1 [ExTRI; PMID 11518759]
Transcription factors without a cited paper, each regulates transcription of Cyp7a1: A0A0G2JSI8 [RegNetwork, TRED, DoRothEA confidence D]; A0A8I5ZMQ8 [PAZAR, DoRothEA confidence D]; Hhex [ReMap, DoRothEA confidence D]